One subsystem of AGORA2 Vibrio harveyi 1DA3, a genome-scale metabolic model of Vibrio harveyi 1DA3, version 2.01: 11 reactions and 12 genes.

1. Alanine glyoxylate aminotransferase (irreversible), EC 2.6.1.44
   L-alanine + glyoxylate -> Glycine + Pyruvate  (cytosol)
   Genes: Vibrio_harveyi_1DA3__.RAST.CDS.3315 and Vibrio_harveyi_1DA3__.RAST.CDS.3315

2. Alanine dehydrogenase (EC 1.4.1.1)
   L-alanine + H2O + NAD+ <-> H+ + NADH + Ammonium + Pyruvate  (cytosol)
   Genes: Vibrio_harveyi_1DA3__.RAST.CDS.3875

3. Alanine Racemase, EC 5.1.1.1
   L-alanine <-> D-alanine  (cytosol)
   Genes: Vibrio_harveyi_1DA3__.RAST.CDS.3214

4. D-alanine--D-alanine ligase (EC 6.3.2.4)
   2 D-alanine + ATP -> ADP + D-Alanyl-D-alanine + H+ + phosphate  (cytosol)

5. D-Amino acid dehydrogenase, EC 1.4.99.1
   D-alanine + FAD + H2O -> FADH2 + Ammonium + Pyruvate  (cytosol)
   Genes: Vibrio_harveyi_1DA3__.RAST.CDS.2177

6. Argininosuccinate Lyase, EC 4.3.2.1
   N(omega)-(L-Arginino)succinate <-> L-arginine + Fumarate  (cytosol)
   Genes: Vibrio_harveyi_1DA3__.RAST.CDS.3191

7. Argininosuccinate Synthase, EC 6.3.4.5
   L-aspartate + ATP + L-citrulline -> AMP + N(omega)-(L-Arginino)succinate + H+ + Diphosphate  (cytosol)
   Genes: Vibrio_harveyi_1DA3__.RAST.CDS.3190

8. Asparagine Synthase (Glutamine-Hydrolysing), EC 6.3.5.4
   L-aspartate + ATP + L-glutamine + H2O -> AMP + L-asparagine + L-glutamate + H+ + Diphosphate  (cytosol)
   Genes: Vibrio_harveyi_1DA3__.RAST.CDS.4208

9. L-Asparagine Amidohydrolase / Cyanoamino Acid Metabolism / Nitrogen Metabolism Ec:3.5.1.1 Ec:3.5.1.38
   L-asparagine + H2O -> L-aspartate + Ammonium  (cytosol)
   Genes: Vibrio_harveyi_1DA3__.RAST.CDS.2803

10. L-aspartase, EC 4.3.1.1
   L-aspartate -> Fumarate + Ammonium  (cytosol)
   Genes: Vibrio_harveyi_1DA3__.RAST.CDS.2052

11. Aspartate Transaminase, EC 2.6.1.1
   2-Oxoglutarate + L-aspartate <-> L-glutamate + Oxaloacetate  (cytosol)
   Genes: Vibrio_harveyi_1DA3__.RAST.CDS.5487 or Vibrio_harveyi_1DA3__.RAST.CDS.5026 or Vibrio_harveyi_1DA3__.RAST.CDS.2911

Genes: Vibrio_harveyi_1DA3__.RAST.CDS.3315, Vibrio_harveyi_1DA3__.RAST.CDS.3875, Vibrio_harveyi_1DA3__.RAST.CDS.3214, Vibrio_harveyi_1DA3__.RAST.CDS.3191, Vibrio_harveyi_1DA3__.RAST.CDS.3190, Vibrio_harveyi_1DA3__.RAST.CDS.4208, Vibrio_harveyi_1DA3__.RAST.CDS.2052, Vibrio_harveyi_1DA3__.RAST.CDS.5487, Vibrio_harveyi_1DA3__.RAST.CDS.5026, Vibrio_harveyi_1DA3__.RAST.CDS.2911, Vibrio_harveyi_1DA3__.RAST.CDS.2177, Vibrio_harveyi_1DA3__.RAST.CDS.2803

Subsystem: Alanine and aspartate metabolism